Organism: Thalassovita taeanensis. Proteins placed by automatic annotation (unreviewed entries).

Other members. Genes: acpP (SAMN04488092_11043, A0A1H9HR10)

Pathway: KDO(2)-lipid A biosynthesis (glycolipid biosynthesis) in Thalassovita taeanensis.
